Pyruvate metabolism in Desulfotalea psychrophila LSv54
Subsystem of EMBL GEMs Desulfotalea psychrophila LSv54, a genome-scale metabolic model of Desulfotalea psychrophila LSv54. It holds 9 reactions and 13 genes.
The model file names no subsystems; reactions are grouped by the subsystem or pathway that their identifiers have in BiGG, VMH, KEGG or MetaCyc, so a group may be only a fragment of its pathway.

1. Acetate kinase (ACKr), EC 2.7.2.15
   Acetate + ATP ⇌ Acetyl phosphate + ADP  (cytosol)
   Genes: WP_011187804.1

2. Phosphotransacetylase (PTAr), EC 2.3.1.8
   Acetyl-CoA + Phosphate ⇌ Acetyl phosphate + CoA  (cytosol)
   Genes: WP_011187803.1 or WP_011190276.1

3. Acetyl-CoA synthetase (ACS), EC 6.2.1.1
   Acetate + ATP + CoA → Acetyl-CoA + AMP + Diphosphate  (cytosol)
   Genes: WP_011189338.1

4. Acetaldehyde dehydrogenase (acetylating) (ACALD), EC 1.2.1.10
   Acetaldehyde + CoA + NAD+ ⇌ Acetyl-CoA + H+ + NADH  (cytosol)
   Genes: WP_011189063.1

5. Pyruvate formate lyase (PFL), EC 2.3.1.54
   CoA + Pyruvate → Acetyl-CoA + Formate  (cytosol)
   Genes: WP_011189064.1 and WP_011189065.1

6. Pyruvate synthase (POR5)
   CoA + 2 Flavodoxin semi oxidized + Pyruvate → Acetyl-CoA + CO2 + 2 Flavodoxin reduced + H+  (cytosol)
   Genes: WP_011190127.1

7. Pyruvate decarboxylase (PYRDC), EC 4.1.1.1
   H+ + Pyruvate → Acetaldehyde + CO2  (cytosol)
   Genes: WP_011189571.1

8. Alcohol dehydrogenase  reverse rxn  acetaldehyde   ethanol (ALCD2ir), EC 1.1.1.71
   Acetaldehyde + H+ + NADH → Ethanol + NAD+  (cytosol)
   Genes: WP_011189707.1

9. Alcohol dehydrogenase (ethanol) (ALCD2x), EC 1.1.1.71
   Ethanol + NAD+ ⇌ Acetaldehyde + H+ + NADH  (cytosol)
   Genes: WP_011189707.1 or WP_011189944.1 or WP_041277630.1 or WP_041277632.1